# Cell cycle organisation > mitosis and meiosis > meiotic recombination > DNA strand exchange > RAD51c-XRCC3 accessory DSB repair heterodimer > component XRCC3

Organism: Medicago truncatula
Source: MapMan bin assignment (PLAZA 5.0)

Genes assigned to this bin (1):
- Medtr2g445230

Identifier: 13.3.5.4.3.2
Parent bin: Cell cycle organisation > mitosis and meiosis > meiotic recombination > DNA strand exchange > RAD51c-XRCC3 accessory DSB repair heterodimer
